Organism: Campylobacter gracilis RM3268
Category: Metabolite Pathway / Metabolic
Propagated by homology from SMP0000774

Description
2,3-Dihydroxybenzoate, also known as 2-pyrochatechuic acid or hypogallic acid, is a phenol compound found in bacteria that can be a component of siderophores. These are compounds that strongly bind iron molecules and allow them to be taken up and used by the bacteria in cases of iron scarcity. An example of a siderophore in E. coli is enterobactin, which can be produced from 2,3-dihydroxybenzoate as part of the enterobactin biosynthesis pathway. In this pathway, chorismate, which is the product of the chorismate biosynthesis pathway, is converted to isochorismate in a reaction catalyzed by isochorismate synthase. Following this, a water molecule is added to isochorismate by isochorismatase, which then removes a pyruvic acid molecule as a byproduct, and forms (2S, 3S)-2,3-dihydroxy-2,3-dihydrobenzoate. Finally, 2,3-dihydro-2,3-dihydroxybenzoate dehydrogenase catalyzes the dehydrogenation of (2S, 3S)-2,3-dihydroxy-2,3-dihydrobenzoate into 2-pyrocatechuric acid (2,3-dihydroxybenzoate), using NAD as a cofactor. 2-Pyrocatechuric acid can then be used as a part of the enterobactin biosynthesis pathway, or it can be converted to 2-carboxymuconate by blue copper oxidase cueO.

Compounds and other labels in the diagram
(2S,3S)-2,3-dihydroxy-2,3-dihydrobenzoate; 2-Carboxymuconate; 2-Pyrocatechuic acid; Chorismate; Hydrogen Ion; isochorismate; NAD; NADH; Oxygen; Pyruvic acid; Water

Pathway: 2,3-Dihydroxybenzoate Biosynthesis (SMP0364823, PW370679)